Tetrahydrofolate interconversion in Maritimibacter alkaliphilus HTCC2654

Class: One-carbon metabolism. Proteins placed by automatic annotation (unreviewed entries).

Member: glycine hydroxymethyltransferase (EC 2.1.2.1); D-alanine 2-hydroxymethyltransferase (EC 2.1.2.7). Genes: glyA (RB2654_20773, A3VAW5)
  (6R)-5,10-methylene-5,6,7,8-tetrahydrofolate + glycine + H2O = (6S)-5,6,7,8-tetrahydrofolate + L-serine [RHEA:15481]
  (6R)-5,10-methylene-5,6,7,8-tetrahydrofolate + D-alanine + H2O = 2-methylserine + (6S)-5,6,7,8-tetrahydrofolate [RHEA:10064]
Member: methylenetetrahydrofolate reductase (NADH) (EC 1.5.1.54); methylenetetrahydrofolate reductase [NAD(P)H] (EC 1.5.1.20). Genes: RB2654_08005 (A3VMB3), RB2654_18218 (A3VMM8)
  (6S)-5-methyl-5,6,7,8-tetrahydrofolate + NAD(+) = (6R)-5,10-methylene-5,6,7,8-tetrahydrofolate + NADH + H(+) [RHEA:19821]
Member: formate--tetrahydrofolate ligase (EC 6.3.4.3). Genes: fhs (RB2654_05602, A3VLT6)
  (6S)-5,6,7,8-tetrahydrofolate + formate + ATP = (6R)-10-formyltetrahydrofolate + ADP + phosphate [RHEA:20221]
Member: methenyltetrahydrofolate cyclohydrolase (EC 3.5.4.9); methylenetetrahydrofolate dehydrogenase (NADP(+)) (EC 1.5.1.5). Genes: folD (RB2654_05597, A3VLT5)
  (6R)-5,10-methenyltetrahydrofolate + H2O = (6R)-10-formyltetrahydrofolate + H(+) [RHEA:23700]
  (6R)-5,10-methylene-5,6,7,8-tetrahydrofolate + NADP(+) = (6R)-5,10-methenyltetrahydrofolate + NADPH [RHEA:22812]
